NAD(+) biosynthesis in Neisseria brasiliensis

Class: Cofactor biosynthesis. Proteins placed by automatic annotation (unreviewed entries).

Sub-pathway: iminoaspartate from L-aspartate (oxidase route)
Step 1 of 1: L-aspartate oxidase (EC 1.4.3.16). Genes: nadB (GJU80_08245, A0A5Q3S0D1)
  L-aspartate + O2 = iminosuccinate + H2O2 [RHEA:25876]

Sub-pathway: nicotinate D-ribonucleotide from nicotinate
Step 1 of 1: nicotinate phosphoribosyltransferase (EC 6.3.4.21). Genes: pncB (GJU80_02180, A0A7X2KX69)
  5-phospho-alpha-D-ribose 1-diphosphate + nicotinate + ATP + H2O = nicotinate beta-D-ribonucleotide + ADP + phosphate + diphosphate [RHEA:36163]

Sub-pathway: quinolinate from iminoaspartate
Step 1 of 1: quinolinate synthase (EC 2.5.1.72). Genes: nadA (GJU80_08240, A0A5Q3S070)
  iminosuccinate + dihydroxyacetone phosphate = quinolinate + phosphate + 2 H2O + H(+) [RHEA:25888]

Sub-pathway: nicotinate D-ribonucleotide from quinolinate
Step 1 of 1: nicotinate-nucleotide diphosphorylase (carboxylating) (EC 2.4.2.19). Genes: nadC (GJU80_08230, A0A5Q3S0G7)
  nicotinate beta-D-ribonucleotide + CO2 + diphosphate = quinolinate + 5-phospho-alpha-D-ribose 1-diphosphate + 2 H(+) [RHEA:12733]

Sub-pathway: deamido-NAD(+) from nicotinate D-ribonucleotide
Step 1 of 1: nicotinate-nucleotide adenylyltransferase (EC 2.7.7.18). Genes: nadD (GJU80_06980, A0A5Q3S385)
  nicotinate beta-D-ribonucleotide + ATP + H(+) = deamido-NAD(+) + diphosphate [RHEA:22860]

Sub-pathway: NAD(+) from deamido-NAD(+) (ammonia route)
Step 1 of 1: NAD(+) synthase (EC 6.3.1.5). Genes: nadE (GJU80_00515, A0A7X2KWW4)
  deamido-NAD(+) + NH4(+) + ATP = AMP + diphosphate + NAD(+) + H(+) [RHEA:21188]
